Fe-Mo cofactor biosynthesis in Candidatus Thiodiazotropha endoloripes

Class: Cofactor biosynthesis. Proteins placed by automatic annotation (unreviewed entries).

Other members. Genes: A3196_14320 (A0A1E2USR2), A3196_14315 (A0A1E2UST5), A3196_14460 (A0A1E2UW37)
